A KEGG organism pathway
Organism: Gloeothece verrucosa (Prokaryotes > Bacteria > Cyanobacteriota > Gloeothece)
Derived from the reference map by orthology, which does not show that the pathway is active here.

Reaction sequence 1:
1) Ammonia => L-Glutamine. ATP + L-Glutamate + Ammonia <=> ADP + Orthophosphate + L-Glutamine (R00253, EC 6.3.1.2). Catalysed by glutamine synthetase: Cyan7822_0613, Cyan7822_3398.
2) L-Glutamine => Carbamoyl phosphate. 2 ATP + L-Glutamine + HCO3- + H2O <=> 2 ADP + Orthophosphate + L-Glutamate + Carbamoyl phosphate (R00575, EC 6.3.5.5). Catalysed by carbamoyl-phosphate synthase large subunit: Cyan7822_3179; carbamoyl-phosphate synthase small subunit: Cyan7822_0772.
3) Carbamoyl phosphate => L-Citrulline. Carbamoyl phosphate + L-Ornithine <=> Orthophosphate + L-Citrulline (R01398, EC 2.1.3.3). Catalysed by ornithine carbamoyltransferase: Cyan7822_2782.
4) L-Citrulline => N-(L-Arginino)succinate. ATP + L-Citrulline + L-Aspartate <=> AMP + Diphosphate + N-(L-Arginino)succinate (R01954, EC 6.3.4.5). Catalysed by argininosuccinate synthase: Cyan7822_0392.
5) N-(L-Arginino)succinate => L-Arginine. N-(L-Arginino)succinate <=> Fumarate + L-Arginine (R01086, EC 4.3.2.1). Catalysed by argininosuccinate lyase: Cyan7822_3113.
6) L-Arginine => CO2 + Ammonia. L-Arginine + 2 H2O <=> L-Ornithine + CO2 + 2 Ammonia (R13308, EC 3.5.3.27). Catalysed by arginine dihydrolase / ornithine cyclodeaminase: Cyan7822_0744.

Reaction sequence 2:
1) L-Glutamate => N-Acetyl-L-glutamate. Acetyl-CoA + L-Glutamate <=> CoA + N-Acetyl-L-glutamate (R00259, EC 2.3.1.1). Catalysed by glutamate N-acetyltransferase / amino-acid N-acetyltransferase: Cyan7822_4461.
2) N-Acetyl-L-glutamate => N-Acetyl-L-glutamate 5-phosphate. ATP + N-Acetyl-L-glutamate <=> ADP + N-Acetyl-L-glutamate 5-phosphate (R02649, EC 2.7.2.8). Catalysed by acetylglutamate kinase: Cyan7822_2157.
3) N-Acetyl-L-glutamate 5-phosphate => N-Acetyl-L-glutamate 5-semialdehyde. N-Acetyl-L-glutamate 5-semialdehyde + Orthophosphate + NADP+ <=> N-Acetyl-L-glutamate 5-phosphate + NADPH + H+ (R03443, EC 1.2.1.38). Catalysed by N-acetyl-gamma-glutamyl-phosphate reductase: Cyan7822_5569.
4) N-Acetyl-L-glutamate 5-semialdehyde => N-Acetylornithine. N-Acetylornithine + 2-Oxoglutarate <=> N-Acetyl-L-glutamate 5-semialdehyde + L-Glutamate (R02283, EC 2.6.1.11). Catalysed by acetylornithine/N-succinyldiaminopimelate aminotransferase: Cyan7822_1302.
5) N-Acetylornithine <=> L-Ornithine. N-Acetylornithine + L-Glutamate <=> L-Ornithine + N-Acetyl-L-glutamate (R02282, EC 2.3.1.35). Catalysed by glutamate N-acetyltransferase / amino-acid N-acetyltransferase: Cyan7822_4461.

Further reactions:
Ammonia <=> Carbamoyl phosphate. ATP + Ammonia + HCO3- <=> ADP + Carbamoyl phosphate + H2O (R00150, EC 2.7.2.2). Catalysed by carbamate kinase: Cyan7822_3387.
L-Glutamate <=> Ammonia. L-Glutamate + NADP+ + H2O <=> 2-Oxoglutarate + Ammonia + NADPH + H+ (R00248, EC 1.4.1.4). Catalysed by glutamate dehydrogenase (NADP+): Cyan7822_4278.
L-Glutamine => Ammonia. L-Glutamine + H2O <=> L-Glutamate + Ammonia (R00256, EC 3.5.1.2, 6.3.5.5). Catalysed by glutaminase: Cyan7822_2184, Cyan7822_3879; carbamoyl-phosphate synthase large subunit: Cyan7822_3179; carbamoyl-phosphate synthase small subunit: Cyan7822_0772; phosphoribosylformylglycinamidine synthase subunit PurQ / glutaminase: Cyan7822_5194.
Urea => Ammonia + HCO3-. Urea + 2 H2O <=> HCO3- + 2 Ammonia (R13420, EC 3.5.1.5). Catalysed by urease subunit alpha: Cyan7822_2699; urease subunit beta: Cyan7822_2694; urease subunit gamma: Cyan7822_2693.
2-Oxoglutarate => L-Glutamate. L-Aspartate + 2-Oxoglutarate <=> Oxaloacetate + L-Glutamate (R00355, EC 2.6.1.1). Catalysed by aspartate aminotransferase: Cyan7822_0269.

This pathway is Arginine biosynthesis - Gloeothece verrucosa.
KEGG pathway cyj00220
Class: Metabolism > Amino acid metabolism

Modules complete in this genome:
Ornithine biosynthesis, glutamate => ornithine (M00028)
Arginine biosynthesis, ornithine => arginine (M00844)
Ornithine-ammonia cycle (M00978)
